Prephenate biosynthesis in Pontibacterium sinense

Class: Metabolic intermediate biosynthesis. Proteins placed by automatic annotation (unreviewed entries).

Sub-pathway: prephenate from chorismate
Step 1 of 1: chorismate mutase (EC 5.4.99.5); prephenate dehydratase (EC 4.2.1.51). Genes: pheA (IOQ59_04510, A0A8J7F7H1)
  chorismate = prephenate [RHEA:13897]
  prephenate + H(+) = 3-phenylpyruvate + CO2 + H2O [RHEA:21648]
